Pathway: Tuberculosis - Mycobacterium stomatepiae
KEGG pathway msto05152
Organism: Mycobacterium stomatepiae (Prokaryotes > Bacteria > Actinomycetota > Mycobacterium)
Genes are placed on KEGG's reference pathway by orthology. The organism may not use every step.
Class: Human Diseases > Infectious disease: bacterial

## Interactions and regulation (reference wiring, genes placed by orthology)
- sapM inhibits 1-Phosphatidyl-1D-myo-inositol 3-phosphate by dephosphorylation.

## Genes
- pstS1 (MSTO_24750): phosphate transport system substrate-binding protein [K02040]
- pstS3_1 (MSTO_28790): phosphate transport system substrate-binding protein [K02040]
- phoS3 (MSTO_46570): phosphate transport system substrate-binding protein [K02040]
- pstS2 (MSTO_49320): phosphate transport system substrate-binding protein [K02040]
- pstS3_2 (MSTO_49330): phosphate transport system substrate-binding protein [K02040]
- dnaK (MSTO_33250): molecular chaperone DnaK [K04043]
- groL1 (MSTO_27650): chaperonin GroEL [K04077; EC 5.6.1.7]
- groL (MSTO_32060): chaperonin GroEL [K04077; EC 5.6.1.7]
- pknG (MSTO_32630): serine/threonine-protein kinase PknG [K14949; EC 2.7.11.1]
- MSTO_40670: UDP-MurNAc hydroxylase [K14952]
- lpqH_1 (MSTO_41430): ipoprotein LpqH [K14953]
- MSTO_42490: ipoprotein LpqH [K14953]
- lpqH_2 (MSTO_45580): ipoprotein LpqH [K14953]
- MSTO_48080: ipoprotein LpqH [K14953]
- lppE_2 (MSTO_59240): ipoprotein LpqH [K14953]
- lprG (MSTO_12920): lipoprotein LprG [K14954]
- lprA (MSTO_53490): lipoprotein LprA [K14955]
- esxP_1 (MSTO_05150): ESAT-6 family protein [K14956]
- esxN_1 (MSTO_05160): ESAT-6 family protein [K14956]
- esxN_2 (MSTO_07990): ESAT-6 family protein [K14956]
- esxP_2 (MSTO_08000): ESAT-6 family protein [K14956]
- esxT (MSTO_27930): ESAT-6 family protein [K14956]
- esxU (MSTO_27940): ESAT-6 family protein [K14956]
- esxF (MSTO_31350): ESAT-6 family protein [K14956]
- esxE (MSTO_31360): ESAT-6 family protein [K14956]
- esxH (MSTO_34050): ESAT-6 family protein [K14956]
- esxG (MSTO_34060): ESAT-6 family protein [K14956]
- MSTO_39890: ESAT-6 family protein [K14956]
- esxC (MSTO_39900): ESAT-6 family protein [K14956]
- esxA (MSTO_40150): ESAT-6 family protein [K14956]
- esxB (MSTO_40160): ESAT-6 family protein [K14956]
- esxN_3 (MSTO_50860): ESAT-6 family protein [K14956]
- esxP_3 (MSTO_50870): ESAT-6 family protein [K14956]
- esxP_4 (MSTO_57850): ESAT-6 family protein [K14956]
- esxN_4 (MSTO_57860): ESAT-6 family protein [K14956]
- sapM (MSTO_26500): acid phosphatase [K21302; EC 3.1.3.64]
